A KEGG organism pathway
Organism: Methanospirillum hungatei (Prokaryotes > Archaea > Methanobacteriota > Methanospirillum)
Genes are placed on KEGG's reference pathway by orthology. The organism may not use every step.

Reaction sequence 1
Step 1: L-Aspartate => 4-Phospho-L-aspartate. ATP + L-Aspartate <=> ADP + 4-Phospho-L-aspartate (R00480, EC 2.7.2.4). Catalysed by aspartate kinase: Mhun_3054.
Step 2: 4-Phospho-L-aspartate => L-Aspartate 4-semialdehyde. L-Aspartate 4-semialdehyde + Orthophosphate + NADP+ <=> 4-Phospho-L-aspartate + NADPH + H+ (R02291, EC 1.2.1.11). Catalysed by aspartate-semialdehyde dehydrogenase: Mhun_1495.
Step 3: L-Aspartate 4-semialdehyde => (2S,4S)-4-Hydroxy-2,3,4,5-tetrahydrodipicolinate. L-Aspartate 4-semialdehyde + Pyruvate <=> (2S,4S)-4-Hydroxy-2,3,4,5-tetrahydrodipicolinate + H2O (R10147, EC 4.3.3.7). Catalysed by 4-hydroxy-tetrahydrodipicolinate synthase: Mhun_1492.
Step 4: (2S,4S)-4-Hydroxy-2,3,4,5-tetrahydrodipicolinate => 2,3,4,5-Tetrahydrodipicolinate. 2,3,4,5-Tetrahydrodipicolinate + NAD+ + H2O <=> (2S,4S)-4-Hydroxy-2,3,4,5-tetrahydrodipicolinate + NADH + H+ (R04198, EC 1.17.1.8). Catalysed by 4-hydroxy-tetrahydrodipicolinate reductase: Mhun_1493. Alternatively: 2,3,4,5-Tetrahydrodipicolinate + NADP+ + H2O <=> (2S,4S)-4-Hydroxy-2,3,4,5-tetrahydrodipicolinate + NADPH + H+ (R04199, EC 1.17.1.8). Catalysed by 4-hydroxy-tetrahydrodipicolinate reductase: Mhun_1493.
Step 5: 2,3,4,5-Tetrahydrodipicolinate <=> LL-2,6-Diaminoheptanedioate. LL-2,6-Diaminoheptanedioate + 2-Oxoglutarate <=> 2,3,4,5-Tetrahydrodipicolinate + L-Glutamate + H2O (R07613, EC 2.6.1.83). Catalysed by LL-diaminopimelate aminotransferase: Mhun_2943.
Step 6: LL-2,6-Diaminoheptanedioate <=> meso-2,6-Diaminoheptanedioate (R02735, EC 5.1.1.7). Catalysed by diaminopimelate epimerase: Mhun_2316.
Step 7: meso-2,6-Diaminoheptanedioate => L-Lysine. meso-2,6-Diaminoheptanedioate <=> L-Lysine + CO2 (R00451, EC 4.1.1.20). Catalysed by diaminopimelate decarboxylase: Mhun_2942.

Reaction sequence 2 (genes listed for only part of it)
Step 1: L-Aspartate => 4-Phospho-L-aspartate. Reaction R00480 (Mhun_3054), as in step 1 of reaction sequence 1.
Step 2: 4-Phospho-L-aspartate => L-Aspartate 4-semialdehyde. Reaction R02291 (Mhun_1495), as in step 2 of reaction sequence 1.
Step 3: L-Aspartate 4-semialdehyde => (2S,4S)-4-Hydroxy-2,3,4,5-tetrahydrodipicolinate. Reaction R10147 (Mhun_1492), as in step 3 of reaction sequence 1.
Step 4: (2S,4S)-4-Hydroxy-2,3,4,5-tetrahydrodipicolinate => 2,3,4,5-Tetrahydrodipicolinate. Reaction R04198 (Mhun_1493), as in step 4 of reaction sequence 1. Alternatively: Reaction R04199 (Mhun_1493), as in step 4 of reaction sequence 1.
Step 5: 2,3,4,5-Tetrahydrodipicolinate => N-Succinyl-2-L-amino-6-oxoheptanedioate. Reaction R04365. No gene is listed for this step.
Step 6: N-Succinyl-2-L-amino-6-oxoheptanedioate <=> N-Succinyl-LL-2,6-diaminoheptanedioate. N-Succinyl-LL-2,6-diaminoheptanedioate + 2-Oxoglutarate <=> N-Succinyl-2-L-amino-6-oxoheptanedioate + L-Glutamate (R04475, EC 2.6.1.17). Catalysed by acetylornithine/N-succinyldiaminopimelate aminotransferase: Mhun_2526.
Step 7: N-Succinyl-LL-2,6-diaminoheptanedioate => LL-2,6-Diaminoheptanedioate. N-Succinyl-LL-2,6-diaminoheptanedioate + H2O <=> Succinate + LL-2,6-Diaminoheptanedioate (R02734, EC 3.5.1.18). Catalysed by succinyl-diaminopimelate desuccinylase: Mhun_1484.
Step 8: LL-2,6-Diaminoheptanedioate <=> meso-2,6-Diaminoheptanedioate. Reaction R02735 (Mhun_2316), as in step 6 of reaction sequence 1.
Step 9: meso-2,6-Diaminoheptanedioate => L-Lysine. Reaction R00451 (Mhun_2942), as in step 7 of reaction sequence 1.

Further reactions
- 2-Oxoglutarate + Acetyl-CoA => (R)-2-Hydroxybutane-1,2,4-tricarboxylate. Acetyl-CoA + H2O + 2-Oxoglutarate <=> (R)-2-Hydroxybutane-1,2,4-tricarboxylate + CoA (R00271, EC 2.3.3.14). Catalysed by methanogen homocitrate synthase: Mhun_1801.
- (R)-2-Hydroxybutane-1,2,4-tricarboxylate <=> (Z)-But-1-ene-1,2,4-tricarboxylate. (R)-2-Hydroxybutane-1,2,4-tricarboxylate <=> (Z)-But-1-ene-1,2,4-tricarboxylate + H2O (R03444, EC 4.2.1.114). Catalysed by methanogen homoaconitase large subunit: Mhun_1800; methanogen homoaconitase small subunit: Mhun_1799.
- (Z)-But-1-ene-1,2,4-tricarboxylate <=> Homoisocitrate. Homoisocitrate <=> (Z)-But-1-ene-1,2,4-tricarboxylate + H2O (R04371, EC 4.2.1.114). Catalysed by methanogen homoaconitase large subunit: Mhun_1800; methanogen homoaconitase small subunit: Mhun_1799.
- Homoisocitrate <=> 2-Oxoadipate. Homoisocitrate + NAD+ <=> 2-Oxoadipate + CO2 + NADH + H+ (R01934, EC 1.1.1.87). Catalysed by methanogen homoisocitrate dehydrogenase: Mhun_1797.
- 2-Oxoadipate <=> L-2-Aminoadipate. L-2-Aminoadipate + 2-Oxoglutarate <=> 2-Oxoadipate + L-Glutamate (R01939, EC 2.6.1.39). Catalysed by 2-aminoadipate transaminase: Mhun_1460, Mhun_2514.
- L-Homoserine <=> L-Aspartate 4-semialdehyde. L-Homoserine + NAD+ <=> L-Aspartate 4-semialdehyde + NADH + H+ (R01773, EC 1.1.1.3). Catalysed by homoserine dehydrogenase: Mhun_2292.
- L-Homoserine <=> L-Aspartate 4-semialdehyde. L-Homoserine + NADP+ <=> L-Aspartate 4-semialdehyde + NADPH + H+ (R01775, EC 1.1.1.3). Catalysed by homoserine dehydrogenase: Mhun_2292.

The pathway described above: Lysine biosynthesis - Methanospirillum hungatei
KEGG pathway mhu00300
Class: Metabolism > Amino acid metabolism

Modules complete in this genome
- Lysine biosynthesis, DAP aminotransferase pathway, aspartate => lysine (M00527)
- 2-Oxocarboxylic acid chain extension, 2-oxoglutarate => 2-oxoadipate => 2-oxopimelate => 2-oxosuberate (M00608)
